A KEGG organism pathway
Organism: Caballeronia sp. SBC2 (Prokaryotes > Bacteria > Betaproteobacteria > Caballeronia)
Genes are placed on KEGG's reference pathway by orthology. The organism may not use every step.

Reaction sequence 1
(1) Betaine => N,N-Dimethylglycine. Betaine + NADH + H+ + Oxygen <=> N,N-Dimethylglycine + NAD+ + Formaldehyde + H2O (R13016, EC 1.14.13.251). Catalysed by glycine betaine monooxygenase A: SBC2_53910, SBC2_55290; glycine betaine monooxygenase B: kshB_2 (SBC2_55300).
(2) N,N-Dimethylglycine => Sarcosine. N,N-Dimethylglycine + 2 Oxidized ferredoxin + H2O <=> Sarcosine + Formaldehyde + 2 Reduced ferredoxin + 2 H+ (R13028, EC 1.5.7.3). Catalysed by N,N-dimethylglycine/sarcosine dehydrogenase: stcD_2 (SBC2_55250); N,N-dimethylglycine/sarcosine dehydrogenase ferredoxin subunit: SBC2_55260; N,N-dimethylglycine/sarcosine catabolism electron transfer flavoprotein subunit alpha: fixB (SBC2_55270); N,N-dimethylglycine/sarcosine catabolism electron transfer flavoprotein subunit beta: SBC2_55280.
(3) Sarcosine => Glycine. Sarcosine + H2O + Oxygen <=> Glycine + Formaldehyde + Hydrogen peroxide (R00610, EC 1.5.3.1). Catalysed by sarcosine oxidase, subunit alpha: soxA (SBC2_55130); sarcosine oxidase, subunit beta: soxB (SBC2_55110); sarcosine oxidase, subunit delta: SBC2_55120; sarcosine oxidase, subunit gamma: soxG (SBC2_55140). Alternatively: Sarcosine + Tetrahydrofolate + Oxygen <=> Glycine + 5,10-Methylenetetrahydrofolate + Hydrogen peroxide (R12967, EC 1.5.3.24). Catalysed by sarcosine oxidase, subunit alpha: soxA; sarcosine oxidase, subunit beta: soxB; sarcosine oxidase, subunit delta: SBC2_55120; sarcosine oxidase, subunit gamma: soxG. Alternatively: Sarcosine + 2 Oxidized ferredoxin + H2O <=> Glycine + Formaldehyde + 2 Reduced ferredoxin + 2 H+ (R13029, EC 1.5.7.3). Catalysed by N,N-dimethylglycine/sarcosine dehydrogenase: stcD_2; N,N-dimethylglycine/sarcosine dehydrogenase ferredoxin subunit: SBC2_55260; N,N-dimethylglycine/sarcosine catabolism electron transfer flavoprotein subunit alpha: fixB; N,N-dimethylglycine/sarcosine catabolism electron transfer flavoprotein subunit beta: SBC2_55280.
(4) Glycine <=> L-Serine. 5,10-Methylenetetrahydrofolate + Glycine + H2O <=> Tetrahydrofolate + L-Serine (R00945, EC 2.1.2.1). Catalysed by glycine hydroxymethyltransferase: glyA_1 (SBC2_29960), glyA_2 (SBC2_54600), glyA2 (SBC2_55220).
(5) L-Serine => Pyruvate. L-Serine <=> Pyruvate + Ammonia (R00220, EC 4.3.1.17, 4.3.1.19). Catalysed by L-serine dehydratase: tdcG (SBC2_35390), sdaB (SBC2_55100); threonine dehydratase: tdcB_1 (SBC2_38110), tdcB_2 (SBC2_61190), ilvA_1 (SBC2_03710), psdht (SBC2_16630); L-serine/L-threonine ammonia-lyase: ilvA_2 (SBC2_63980).

Reaction sequence 2
(1) L-Aspartate => 4-Phospho-L-aspartate. ATP + L-Aspartate <=> ADP + 4-Phospho-L-aspartate (R00480, EC 2.7.2.4). Catalysed by aspartate kinase: lysC (SBC2_13850).
(2) 4-Phospho-L-aspartate => L-Aspartate 4-semialdehyde. L-Aspartate 4-semialdehyde + Orthophosphate + NADP+ <=> 4-Phospho-L-aspartate + NADPH + H+ (R02291, EC 1.2.1.11). Catalysed by aspartate-semialdehyde dehydrogenase: asd (SBC2_56280).
(3) L-Aspartate 4-semialdehyde <=> L-Homoserine. L-Homoserine + NAD+ <=> L-Aspartate 4-semialdehyde + NADH + H+ (R01773, EC 1.1.1.3). Catalysed by homoserine dehydrogenase: hom (SBC2_16520). Alternatively: L-Homoserine + NADP+ <=> L-Aspartate 4-semialdehyde + NADPH + H+ (R01775, EC 1.1.1.3). Catalysed by homoserine dehydrogenase: hom.
(4) L-Homoserine => O-Phospho-L-homoserine. ATP + L-Homoserine <=> ADP + O-Phospho-L-homoserine (R01771, EC 2.7.1.39). Catalysed by homoserine kinase type II: thrB (SBC2_56770).
(5) O-Phospho-L-homoserine => L-Threonine. O-Phospho-L-homoserine + H2O <=> L-Threonine + Orthophosphate (R01466, EC 4.2.3.1). Catalysed by threonine synthase: thrC (SBC2_16530).

Reaction sequence 3
(1) Ectoine => N(alpha)-Acetyl-L-2,4-diaminobutyrate. Ectoine + H2O <=> N(alpha)-Acetyl-L-2,4-diaminobutyrate (R09800, EC 3.5.4.44). Catalysed by ectoine hydrolase: doeA (SBC2_38090).
(2) N(alpha)-Acetyl-L-2,4-diaminobutyrate => L-2,4-Diaminobutanoate. N(alpha)-Acetyl-L-2,4-diaminobutyrate + H2O <=> L-2,4-Diaminobutanoate + Acetate (R09801, EC 3.5.1.125). Catalysed by N2-acetyl-L-2,4-diaminobutanoate deacetylase: doeB (SBC2_38080).
(3) L-2,4-Diaminobutanoate => L-Aspartate 4-semialdehyde. L-Glutamate + L-Aspartate 4-semialdehyde <=> 2-Oxoglutarate + L-2,4-Diaminobutanoate (R06977, EC 2.6.1.76). Catalysed by L-2,4-diaminobutyrate transaminase: spuC_2 (SBC2_38050), spuC_5 (SBC2_69610).
(4) L-Aspartate 4-semialdehyde => L-Aspartate. L-Aspartate 4-semialdehyde + NAD+ + H2O <=> L-Aspartate + NADH + H+ (R09805, EC 1.2.1.-). Catalysed by aspartate-semialdehyde dehydrogenase: gabD_2 (SBC2_38060).

Reaction sequence 4
(1) 3-Phospho-D-glycerate <=> 3-Phosphonooxypyruvate. 3-Phospho-D-glycerate + NAD+ <=> 3-Phosphonooxypyruvate + NADH + H+ (R01513, EC 1.1.1.95). Catalysed by D-3-phosphoglycerate dehydrogenase / 2-oxoglutarate reductase: ghrB_1 (SBC2_00380), serA (SBC2_70990).
(2) 3-Phosphonooxypyruvate <=> O-Phospho-L-serine. O-Phospho-L-serine + 2-Oxoglutarate <=> 3-Phosphonooxypyruvate + L-Glutamate (R04173, EC 2.6.1.52). Catalysed by phosphoserine aminotransferase: serC_1 (SBC2_26890), serC_2 (SBC2_29460).
(3) O-Phospho-L-serine => L-Serine. O-Phospho-L-serine + H2O <=> L-Serine + Orthophosphate (R00582, EC 3.1.3.3). Catalysed by phosphoserine phosphatase: SBC2_20630.

Reaction sequence 5
(1) Choline => Betaine aldehyde. Choline + Acceptor <=> Betaine aldehyde + Reduced acceptor (R01025, EC 1.1.99.1). Catalysed by choline dehydrogenase: betA_4 (SBC2_55170), betA_5 (SBC2_60620).
(2) Betaine aldehyde => Betaine. Betaine aldehyde + NAD+ + H2O <=> Betaine + NADH + 2 H+ (R02565, EC 1.2.1.8). Catalysed by betaine-aldehyde dehydrogenase: betB_2 (SBC2_55180), gbsA_1 (SBC2_60640), gbsA_2 (SBC2_80010). Alternatively: Betaine aldehyde + NADP+ + H2O <=> Betaine + NADPH + 2 H+ (R02566, EC 1.2.1.8). Catalysed by betaine-aldehyde dehydrogenase: betB_2, gbsA_1, gbsA_2.

Reaction sequence 6
(1) Glycine + Lipoylprotein <=> [Protein]-S8-aminomethyldihydrolipoyllysine + CO2 (R03425, EC 1.4.4.2). Catalysed by glycine cleavage system P protein (glycine dehydrogenase): gcvP (SBC2_35370).
(2) [Protein]-S8-aminomethyldihydrolipoyllysine + Tetrahydrofolate <=> Dihydrolipoylprotein + 5,10-Methylenetetrahydrofolate + Ammonia (R04125, EC 2.1.2.10). Catalysed by glycine cleavage system T protein (aminomethyltransferase): gcvT (SBC2_35350).
(3) Dihydrolipoylprotein => Lipoylprotein. Dihydrolipoylprotein + NAD+ <=> Lipoylprotein + NADH + H+ (R03815, EC 1.8.1.4). Catalysed by dihydrolipoyl dehydrogenase: lpd (SBC2_65220), sthA (SBC2_13150), lpdG (SBC2_22200).
(4) From the substrate of step 2: Glycine + Tetrahydrofolate => Ammonia + 5,10-Methylenetetrahydrofolate. Glycine + Tetrahydrofolate + NAD+ <=> 5,10-Methylenetetrahydrofolate + Ammonia + CO2 + NADH + H+ (R01221, EC 1.4.1.27). Catalysed by glycine cleavage system P protein (glycine dehydrogenase): gcvP; dihydrolipoyl dehydrogenase: lpd, sthA, lpdG; glycine cleavage system T protein (aminomethyltransferase): gcvT; glycine cleavage system H protein: gcvH (SBC2_35360).

Further reactions
5-Hydroxyectoine <=> (2S,3S)-2-Acetamido-3-hydroxy-4-aminobutyrate. 5-Hydroxyectoine + H2O <=> (2S,3S)-2-Acetamido-3-hydroxy-4-aminobutyrate (R13638, EC 3.5.4.44). Catalysed by ectoine hydrolase: doeA.
(2S,3S)-2-Acetamido-3-hydroxy-4-aminobutyrate => 4-Amino-L-allothreonine. (2S,3S)-2-Acetamido-3-hydroxy-4-aminobutyrate + H2O <=> 4-Amino-L-allothreonine + Acetate (R13639, EC 3.5.1.125). Catalysed by N2-acetyl-L-2,4-diaminobutanoate deacetylase: doeB.
L-Threonine <=> Glycine. L-Threonine <=> Glycine + Acetaldehyde (R00751, EC 4.1.2.48). Catalysed by threonine aldolase: ltaE_1 (SBC2_25110), ltaA (SBC2_45830), ltaE_2 (SBC2_64030).
Glycine <=> L-2-Amino-3-oxobutanoic acid. Acetyl-CoA + Glycine <=> CoA + L-2-Amino-3-oxobutanoic acid (R00371, EC 2.3.1.29). Catalysed by glycine C-acetyltransferase: kbl (SBC2_63520).
Aminoacetone => Methylglyoxal. Aminoacetone + H2O + Oxygen <=> Methylglyoxal + Ammonia + Hydrogen peroxide (R02529, EC 1.4.3.4). Catalysed by monoamine oxidase: mao (SBC2_53170).
Glycine <=> Glyoxylate. Glycine + 2-Oxoglutarate <=> Glyoxylate + L-Glutamate (R00372, EC 2.6.1.44). Catalysed by alanine-glyoxylate transaminase / serine-glyoxylate transaminase / serine-pyruvate transaminase: sgaA_1 (SBC2_42160), sgaA_2 (SBC2_69730).
Creatine => Sarcosine. Creatine + H2O <=> Sarcosine + Urea (R01566, EC 3.5.3.3). Catalysed by creatinase: SBC2_54610.
Glycine <=> L-Allothreonine. L-Allothreonine <=> Glycine + Acetaldehyde (R06171, EC 4.1.2.48). Catalysed by threonine aldolase: ltaE_1, ltaA, ltaE_2.
L-Allothreonine => L-2-Amino-3-oxobutanoic acid. L-Allothreonine + NADP+ <=> L-2-Amino-3-oxobutanoic acid + NADPH + H+ (R10851, EC 1.1.1.381). Catalysed by 3-hydroxy acid dehydrogenase / malonic semialdehyde reductase: ydfG (SBC2_29970).
L-Threonine => 2-Oxobutanoate. L-Threonine <=> 2-Oxobutanoate + Ammonia (R00996, EC 4.3.1.19). Catalysed by threonine dehydratase: tdcB_1, tdcB_2, ilvA_1, psdht; L-serine/L-threonine ammonia-lyase: ilvA_2.
L-Threonine => L-2-Amino-3-oxobutanoic acid. L-Threonine + NAD+ <=> L-2-Amino-3-oxobutanoic acid + NADH + H+ (R01465, EC 1.1.1.103). Catalysed by threonine 3-dehydrogenase: tdh_4 (SBC2_63530).
L-Serine <=> Hydroxypyruvate. L-Serine + Pyruvate <=> Hydroxypyruvate + L-Alanine (R00585, EC 2.6.1.51). Catalysed by alanine-glyoxylate transaminase / serine-glyoxylate transaminase / serine-pyruvate transaminase: sgaA_1, sgaA_2.
L-Serine <=> Glycine. L-Serine + Glyoxylate <=> Hydroxypyruvate + Glycine (R00588, EC 2.6.1.45). Catalysed by alanine-glyoxylate transaminase / serine-glyoxylate transaminase / serine-pyruvate transaminase: sgaA_1, sgaA_2.
D-Serine <=> Pyruvate. D-Serine <=> Pyruvate + Ammonia (R00221, EC 4.3.1.18). Catalysed by D-serine dehydratase: SBC2_03650.
L-Serine => Phosphatidylserine. CDP-diacylglycerol + L-Serine <=> CMP + Phosphatidylserine (R01800, EC 2.7.8.8). Catalysed by CDP-diacylglycerol---serine O-phosphatidyltransferase: SBC2_24510.
L-Serine => L-Tryptophan. L-Serine + Indoleglycerol phosphate <=> L-Tryptophan + D-Glyceraldehyde 3-phosphate + H2O (R02722, EC 4.2.1.20). Catalysed by tryptophan synthase alpha chain: trpA (SBC2_56340); tryptophan synthase beta chain: trpB (SBC2_56320).
D-Glycerate <=> Hydroxypyruvate. D-Glycerate + NAD+ <=> Hydroxypyruvate + NADH + H+ (R01388, EC 1.1.1.81). Catalysed by glyoxylate/hydroxypyruvate/2-ketogluconate reductase: ghrB_3 (SBC2_26130), ghrB_4 (SBC2_62050), ghrB_2 (SBC2_20210); glyoxylate/hydroxypyruvate reductase: ghrA_2 (SBC2_49780), ghrA_3 (SBC2_49940), ghrA_1 (SBC2_01690).
D-Glycerate <=> Hydroxypyruvate. D-Glycerate + NADP+ <=> Hydroxypyruvate + NADPH + H+ (R01392, EC 1.1.1.79, 1.1.1.81). Catalysed by glyoxylate/hydroxypyruvate/2-ketogluconate reductase: ghrB_3, ghrB_4, ghrB_2; glyoxylate/hydroxypyruvate reductase: ghrA_2, ghrA_3, ghrA_1.
D-Glycerate => 2-Phospho-D-glycerate. D-Glycerate + ATP <=> 2-Phospho-D-glycerate + ADP (R08572, EC 2.7.1.165). Catalysed by glycerate 2-kinase: SBC2_16840.
2-Phospho-D-glycerate <=> 3-Phospho-D-glycerate (R01518, EC 5.4.2.11). Catalysed by 2,3-bisphosphoglycerate-dependent phosphoglycerate mutase: gpmA_1 (SBC2_02760); 2,3-bisphosphoglycerate-dependent phosphoglycerate mutase: pspB (SBC2_04200).

Compounds on the reference map, across all species
CO2; Ammonia; Pyruvate; Glycine; Glyoxylate; L-Aspartate; L-Serine; L-Tryptophan; L-Cysteine; Tetrahydrofolate; 2-Oxobutanoate; Choline; 5,10-Methylenetetrahydrofolate; Hydroxypyruvate; L-Threonine; 3-Phospho-D-glycerate; Sarcosine; D-Glycerate; L-Homoserine; Creatine; 5-Aminolevulinate; L-Aspartate 4-semialdehyde; Methylglyoxal; Betaine aldehyde; Guanidinoacetate; 2-Phospho-D-glycerate; Betaine; D-Serine; 1,3-Diaminopropane; O-Phospho-L-serine; N,N-Dimethylglycine; O-Phospho-L-homoserine; [Protein]-S8-aminomethyldihydrolipoyllysine; Aminoacetone; Lipoylprotein; L-Cystathionine; Phosphatidylserine; Dihydrolipoylprotein; 4-Phospho-L-aspartate; (R)-1-Aminopropan-2-ol; 3-Phosphonooxypyruvate; L-2,4-Diaminobutanoate; L-2-Amino-3-oxobutanoic acid; L-Allothreonine; Ectoine; N(gamma)-Acetyldiaminobutyrate; 5-Hydroxyectoine; N(alpha)-Acetyl-L-2,4-diaminobutyrate

Name of this pathway: Glycine, serine and threonine metabolism - Caballeronia sp. SBC2
KEGG pathway caba00260
Class: Metabolism > Amino acid metabolism

Serine is derived from 3-phospho-D-glycerate, an intermediate of glycolysis, and glycine is derived from serine. Threonine is an essential amino acid, which animals cannot synthesize. In bacteria and plants, threonine is derived from aspartate.

Modules complete in this genome
Serine biosynthesis, glycerate-3P => serine (M00020)
Threonine biosynthesis, aspartate => homoserine => threonine (M00018)
Betaine biosynthesis, choline => betaine (M00555)
Glycine cleavage system (M00621)
Betaine degradation, bacteria, betaine => pyruvate (M00975)
Ectoine degradation, ectoine => aspartate (M00919)

Related pathways
Glycolysis / Gluconeogenesis; Citrate cycle (TCA cycle); Purine metabolism; Alanine, aspartate and glutamate metabolism; Cysteine and methionine metabolism; Valine, leucine and isoleucine biosynthesis; Lysine biosynthesis; Arginine and proline metabolism; Cyanoamino acid metabolism; D-Amino acid metabolism; Glycerophospholipid metabolism; Sphingolipid metabolism; Pyruvate metabolism; Glyoxylate and dicarboxylate metabolism; Propanoate metabolism; Methane metabolism; Porphyrin metabolism; Sulfur metabolism
